# Lipid metabolism > glycerolipid biosynthesis > triacylglycerol > phospholipid:diacylglycerol acyltransferase activities > phospholipid:diacylglycerol acyltransferase (PDAT)

Organism: Actinidia chinensis
Source: MapMan bin assignment (PLAZA 5.0)

Genes assigned to this bin (8):
Actinidia39087, Actinidia07201, Actinidia39088, Actinidia14342, Actinidia29917, Actinidia26035, Actinidia24170, Actinidia38463

Identifier: 5.2.3.2.1
Parent bin: Lipid metabolism > glycerolipid biosynthesis > triacylglycerol > phospholipid:diacylglycerol acyltransferase activities
